Pathway: Valine, leucine and isoleucine biosynthesis - Enterococcus saccharolyticus
KEGG pathway esy00290
Organism: Enterococcus saccharolyticus (Prokaryotes > Bacteria > Bacilli > Enterococcus)
Genes are placed on KEGG's reference pathway by orthology. The organism may not use every step.
Only part of this genome's gene assignments is listed here.
Class: Metabolism > Amino acid metabolism

Valine/isoleucine biosynthesis, pyruvate => valine / 2-oxobutanoate => isoleucine (module M00019, complete in this genome)
1) Pyruvate => (S)-2-Acetolactate. (S)-2-Acetolactate + CO2 <=> 2 Pyruvate (R00226, EC 2.2.1.6). Catalysed by acetolactate synthase I/III small subunit: ilvN (ACMHDP_01135).
2) (S)-2-Acetolactate <=> 3-Hydroxy-3-methyl-2-oxobutanoic acid (R05071, EC 1.1.1.86). Catalysed by ketol-acid reductoisomerase: ilvC (ACMHDP_01140).
3) 3-Hydroxy-3-methyl-2-oxobutanoic acid <=> (R)-2,3-Dihydroxy-3-methylbutanoate. (R)-2,3-Dihydroxy-3-methylbutanoate + NADP+ <=> 3-Hydroxy-3-methyl-2-oxobutanoic acid + NADPH + H+ (R04440, EC 1.1.1.86). Catalysed by ketol-acid reductoisomerase: ilvC.
  Alternative to steps 2-3: (S)-2-Acetolactate => (R)-2,3-Dihydroxy-3-methylbutanoate. (R)-2,3-Dihydroxy-3-methylbutanoate + NADP+ <=> (S)-2-Acetolactate + NADPH + H+ (R04439, EC 1.1.1.86). Catalysed by ketol-acid reductoisomerase: ilvC.
4) (R)-2,3-Dihydroxy-3-methylbutanoate => 3-Methyl-2-oxobutanoic acid. (R)-2,3-Dihydroxy-3-methylbutanoate <=> 3-Methyl-2-oxobutanoic acid + H2O (R04441, EC 4.2.1.9). Catalysed by dihydroxy-acid dehydratase: ilvD (ACMHDP_01125), ilvD (ACMHDP_12585).
5) 3-Methyl-2-oxobutanoic acid => L-Valine. Reaction R01214.
6) New starting compound: 2-Oxobutanoate => (S)-2-Aceto-2-hydroxybutanoate. Pyruvate + 2-Oxobutanoate <=> (S)-2-Aceto-2-hydroxybutanoate + CO2 (R08648, EC 2.2.1.6). Catalysed by acetolactate synthase I/III small subunit: ilvN.
7) (S)-2-Aceto-2-hydroxybutanoate <=> (R)-3-Hydroxy-3-methyl-2-oxopentanoate (R05069, EC 1.1.1.86). Catalysed by ketol-acid reductoisomerase: ilvC.
8) (R)-3-Hydroxy-3-methyl-2-oxopentanoate <=> (R)-2,3-Dihydroxy-3-methylpentanoate. (R)-2,3-Dihydroxy-3-methylpentanoate + NADP+ <=> (R)-3-Hydroxy-3-methyl-2-oxopentanoate + NADPH + H+ (R05068, EC 1.1.1.86). Catalysed by ketol-acid reductoisomerase: ilvC.
9) (R)-2,3-Dihydroxy-3-methylpentanoate => (S)-3-Methyl-2-oxopentanoic acid. (R)-2,3-Dihydroxy-3-methylpentanoate <=> (S)-3-Methyl-2-oxopentanoic acid + H2O (R05070, EC 4.2.1.9). Catalysed by dihydroxy-acid dehydratase: ilvD.
10) (S)-3-Methyl-2-oxopentanoic acid => L-Isoleucine. Reaction R02199.

Leucine biosynthesis, 2-oxoisovalerate => 2-oxoisocaproate (module M00432, complete in this genome)
1) 3-Methyl-2-oxobutanoic acid + Acetyl-CoA => alpha-Isopropylmalate. alpha-Isopropylmalate + CoA <=> Acetyl-CoA + 3-Methyl-2-oxobutanoic acid + H2O (R01213, EC 2.3.3.13). Catalysed by 2-isopropylmalate synthase: ACMHDP_12860.
2) alpha-Isopropylmalate <=> (2R,3S)-3-Isopropylmalate. alpha-Isopropylmalate <=> 2-Isopropylmaleate + H2O (R03968, EC 4.2.1.33). Catalysed by 3-isopropylmalate/(R)-2-methylmalate dehydratase large subunit: leuC (ACMHDP_12870); 3-isopropylmalate/(R)-2-methylmalate dehydratase small subunit: leuD (ACMHDP_12875). Then: (2R,3S)-3-Isopropylmalate <=> 2-Isopropylmaleate + H2O (R04001, EC 4.2.1.33). Catalysed by 3-isopropylmalate/(R)-2-methylmalate dehydratase large subunit: leuC; 3-isopropylmalate/(R)-2-methylmalate dehydratase small subunit: leuD.
3) (2R,3S)-3-Isopropylmalate => 4-Methyl-2-oxopentanoate. (2R,3S)-3-Isopropylmalate + NAD+ <=> (2S)-2-Isopropyl-3-oxosuccinate + NADH + H+ (R04426, EC 1.1.1.85). Catalysed by 3-isopropylmalate dehydrogenase: leuB (ACMHDP_12865). Then: 4-Methyl-2-oxopentanoate + CO2 <=> (2S)-2-Isopropyl-3-oxosuccinate (R01652). Non-enzymatic.

Isoleucine biosynthesis, pyruvate => 2-oxobutanoate (module M00535, partly present)
1) Pyruvate => (R)-2-Methylmalate. Reaction R07399.
2) (R)-2-Methylmalate => 2-Methylmaleate. (R)-2-Methylmalate <=> 2-Methylmaleate + H2O (R03896, EC 4.2.1.35). Catalysed by 3-isopropylmalate/(R)-2-methylmalate dehydratase large subunit: leuC; 3-isopropylmalate/(R)-2-methylmalate dehydratase small subunit: leuD.
3) 2-Methylmaleate => D-erythro-3-Methylmalate. 2-Methylmaleate + H2O <=> D-erythro-3-Methylmalate (R03898, EC 4.2.1.35). Catalysed by 3-isopropylmalate/(R)-2-methylmalate dehydratase large subunit: leuC; 3-isopropylmalate/(R)-2-methylmalate dehydratase small subunit: leuD.
4) D-erythro-3-Methylmalate => 2-Oxobutanoate. 2-Oxobutanoate + CO2 + NADH + H+ <=> D-erythro-3-Methylmalate + NAD+ (R00994, EC 1.1.1.85). Catalysed by 3-isopropylmalate dehydrogenase: leuB.

Further reactions
  L-Threonine => 2-Oxobutanoate. L-Threonine <=> 2-Oxobutanoate + Ammonia (R00996, EC 4.3.1.19). Catalysed by threonine dehydratase: ilvA (ACMHDP_01145).

Modules complete in this genome
  Valine/isoleucine biosynthesis, pyruvate => valine / 2-oxobutanoate => isoleucine (M00019)
  Isoleucine biosynthesis, threonine => 2-oxobutanoate => isoleucine (M00570)
  Leucine biosynthesis, 2-oxoisovalerate => 2-oxoisocaproate (M00432)
